Organism: Pan troglodytes

Ligands in cell-cell communication lists:
1. ANXA2: listed by ConnectomeDB2025; inferred from the human pair; PMID 29786451
2. SLIT2: listed by ConnectomeDB2025; inferred from the human pair; PMID 15894287
3. SLIT3: listed by ConnectomeDB2025; inferred from the human pair; PMID 19741192
4. UNC5B: listed by ConnectomeDB2025; inferred from the human pair; PMID 21238923

Receptor: ROBO4